Pathway: Starch and sucrose metabolism - Lactiplantibacillus pentosus
KEGG pathway lpg00500
Organism: Lactiplantibacillus pentosus (Prokaryotes > Bacteria > Bacilli > Lactiplantibacillus)
Projected from a reference pathway through KEGG orthologs, so not all of it need apply to this organism.
Class: Metabolism > Carbohydrate metabolism

[Glycogen biosynthesis, glucose-1P => glycogen/starch (module M00854, complete in this genome)]
(1) D-Glucose 1-phosphate => UDP-glucose. UTP + D-Glucose 1-phosphate <=> Diphosphate + UDP-glucose (R00289, EC 2.7.7.9). Catalysed by UTP--glucose-1-phosphate uridylyltransferase: BB562_13315.
(2) UDP-glucose => Amylose. Reaction R00292. No gene is listed for this step.
(3) From the substrate of step 1: D-Glucose 1-phosphate => ADP-glucose. ATP + D-Glucose 1-phosphate <=> Diphosphate + ADP-glucose (R00948, EC 2.7.7.27). Catalysed by glucose-1-phosphate adenylyltransferase: BB562_00090, BB562_00095.
(4) ADP-glucose => Amylose. ADP-glucose + Amylose <=> ADP + Amylose (R02421, EC 2.4.1.21). Catalysed by starch synthase: BB562_00100.
(5) Amylose <=> Starch (R02110, EC 2.4.1.18). Catalysed by 1,4-alpha-glucan branching enzyme: BB562_00085.

[Glycogen degradation, glycogen => glucose-6P (module M00855, partly present)]
(1) Starch => D-Glucose 1-phosphate. Starch + Orthophosphate <=> Amylose + D-Glucose 1-phosphate (R02111, EC 2.4.1.1). Catalysed by glycogen phosphorylase: BB562_00105.
(2) D-Glucose 1-phosphate <=> D-Glucose 6-phosphate (R08639, EC 5.4.2.2). Catalysed by phosphoglucomutase: BB562_13210.

[Further reactions]
D-Glucose => D-Glucose 6-phosphate. ATP + D-Glucose <=> ADP + D-Glucose 6-phosphate (R00299, EC 2.7.1.2). Catalysed by glucokinase: BB562_09540.
beta-D-Glucose 1-phosphate <=> D-Glucose 6-phosphate (R11310, EC 5.4.2.6). Catalysed by beta-phosphoglucomutase: BB562_00120, BB562_00290.
D-Glucose 6-phosphate <=> D-Fructose 6-phosphate (R00771, EC 5.3.1.9). Catalysed by glucose-6-phosphate isomerase: pgi (BB562_05185).
alpha,alpha'-Trehalose 6-phosphate => D-Glucose + D-Glucose 6-phosphate. H2O + alpha,alpha'-Trehalose 6-phosphate <=> D-Glucose + D-Glucose 6-phosphate (R00837, EC 3.2.1.122, 3.2.1.93). Catalysed by trehalose-6-phosphate hydrolase: BB562_01175; maltose-6'-phosphate glucosidase: BB562_16035, BB562_16055.
alpha,alpha-Trehalose => alpha,alpha'-Trehalose 6-phosphate. alpha,alpha-Trehalose + Protein N(pi)-phospho-L-histidine <=> alpha,alpha'-Trehalose 6-phosphate + Protein histidine (R02780, EC 2.7.1.201). Catalysed by sugar PTS system EIIA component: BB562_02835, BB562_15945, BB562_16005.
Cellobiose => 6-Phospho-beta-D-glucosyl-(1,4)-D-glucose. Protein N(pi)-phospho-L-histidine + Cellobiose <=> Protein histidine + 6-Phospho-beta-D-glucosyl-(1,4)-D-glucose (R11172, EC 2.7.1.205). Catalysed by cellobiose PTS system EIIA component: BB562_03860, BB562_15095, BB562_16180; cellobiose PTS system EIIB component: BB562_02830, BB562_03855, BB562_15105, BB562_16190; cellobiose PTS system EIIC component: BB562_01285, BB562_01875, BB562_01890, BB562_02275, BB562_02825, BB562_11445, BB562_11540, BB562_15100, BB562_16185.
6-Phospho-beta-D-glucosyl-(1,4)-D-glucose => D-Glucose 6-phosphate + D-Glucose. 6-Phospho-beta-D-glucosyl-(1,4)-D-glucose + H2O <=> D-Glucose + D-Glucose 6-phosphate (R00839, EC 3.2.1.86). Catalysed by 6-phospho-beta-glucosidase: BB562_01895, BB562_02280, BB562_02820, BB562_03865, BB562_03870, BB562_12580, BB562_12610, BB562_15080, BB562_16070.
Starch <=> Dextrin + Maltose (R02112, EC 3.2.1.1, 3.2.1.133). Catalysed by alpha-amylase: BB562_00765; cyclomaltodextrinase / maltogenic alpha-amylase / neopullulanase: BB562_04010.
Maltose => D-Glucose. Maltose + H2O <=> 2 D-Glucose (R00028, EC 3.2.1.20). Catalysed by alpha-glucosidase: BB562_00760.
Maltose => D-Glucose + beta-D-Glucose 1-phosphate. Maltose + Orthophosphate <=> D-Glucose + beta-D-Glucose 1-phosphate (R01555, EC 2.4.1.8). Catalysed by maltose phosphorylase: BB562_00795, BB562_08785.
Maltose => Maltose 6'-phosphate. Protein N(pi)-phospho-L-histidine + Maltose <=> Protein histidine + Maltose 6'-phosphate (R04111, EC 2.7.1.208). Catalysed by alpha-glucoside PTS system EIICB component: BB562_16030, BB562_16050; sugar PTS system EIIA component: BB562_02835, BB562_15945, BB562_16005.
Maltose 6'-phosphate => D-Glucose + D-Glucose 6-phosphate. H2O + Maltose 6'-phosphate <=> D-Glucose + D-Glucose 6-phosphate (R00838, EC 3.2.1.122). Catalysed by maltose-6'-phosphate glucosidase: BB562_16035, BB562_16055.
Dextrin => D-Glucose. Dextrin + H2O <=> D-Glucose + Dextrin (R01791, EC 3.2.1.10). Catalysed by oligo-1,6-glucosidase: BB562_00825, BB562_00840.
Cyclomaltodextrin => Maltodextrin. Cyclomaltodextrin + H2O <=> Maltodextrin (R03122, EC 3.2.1.54). Catalysed by cyclomaltodextrinase / maltogenic alpha-amylase / neopullulanase: BB562_04010.
Maltodextrin => Maltose. Maltodextrin + H2O <=> Maltose (R11262, EC 3.2.1.1, 3.2.1.133). Catalysed by alpha-amylase: BB562_00765; cyclomaltodextrinase / maltogenic alpha-amylase / neopullulanase: BB562_04010.
Sucrose => D-Glucose + D-Fructose. Sucrose + H2O <=> D-Fructose + D-Glucose (R00801, EC 3.2.1.10, 3.2.1.20, 3.2.1.26). Catalysed by oligo-1,6-glucosidase: BB562_00825, BB562_00840; alpha-glucosidase: BB562_00760; beta-fructofuranosidase: BB562_00815.
D-Fructose => D-Fructose 6-phosphate. ATP + D-Fructose <=> ADP + D-Fructose 6-phosphate (R00760, EC 2.7.1.4). Catalysed by fructokinase: BB562_00805, BB562_16110.
Sucrose => Sucrose 6-phosphate. Sucrose + Protein N(pi)-phospho-L-histidine <=> Sucrose 6-phosphate + Protein histidine (R00811, EC 2.7.1.211). Catalysed by sucrose PTS system EIIBCA or EIIBC component: BB562_00810, BB562_15955.
Sucrose 6-phosphate => D-Fructose + D-Glucose 6-phosphate. Sucrose 6-phosphate + H2O <=> D-Fructose + D-Glucose 6-phosphate (R03921, EC 3.2.1.26). Catalysed by beta-fructofuranosidase: BB562_00815.
Isomaltose => D-Glucose. Isomaltose + H2O <=> alpha-D-Glucose + D-Glucose (R01718, EC 3.2.1.10). Catalysed by oligo-1,6-glucosidase: BB562_00825, BB562_00840.

[Modules complete in this genome]
Glycogen biosynthesis, glucose-1P => glycogen/starch (M00854)
